L-cysteine degradation IV

Organism: Citrus sinensis
Source: SweetorangeCyc enzyme list, placed on PMN pathways by enzyme name (computationally predicted pathway/genome database)

Reactions in order:
1. L-cysteine + an unsulfurated [sulfur carrier] => L-alanine + a sulfurated [sulfur carrier] (EC 2.8.1.7; RXN-12588)
   enzyme: cysteine desulfurase, encoded by ORANGE1.1G038499M.G, ORANGE1.1G043646M.G, ORANGE1.1G042717M.G, ORANGE1.1G040741M.G, ORANGE1.1G012718M.G

Genes (5): ORANGE1.1G038499M.G, ORANGE1.1G043646M.G, ORANGE1.1G042717M.G, ORANGE1.1G040741M.G, ORANGE1.1G012718M.G

Identifier: PWY-8452
Pathway class: L-cysteine Degradation
Evidence in the reference record: experimental
